Escherichia coli RM10410

Carbohydrate-active enzymes of this genome, by CAZy family (locus or protein name [GenBank protein]).
Taxonomy ID: 562
Lineage: cellular organisms; Bacteria; Pseudomonadati; Pseudomonadota; Gammaproteobacteria; Enterobacterales; Enterobacteriaceae; Escherichia
Glycoside Hydrolases (GH) in 46 proteins; GlycosylTransferases (GT) in 46 proteins; Carbohydrate Esterases (CE) in 6 proteins; Carbohydrate-Binding Modules (CBM) in 9 proteins

GH1
  FS611_15960 [QEG92803.1]
  FS611_16945 [QEG92982.1]
  FS611_22050 [QEG93903.1]
GH2
  FS611_02035 [QEG90381.1]
  FS611_18485 (EbgA) [QEG93242.1]
  FS611_09650 (UidA) [QEG91708.1]
GH3
  FS611_12800 (BglX) [QEG92257.1]
  FS611_05945 (NagZ) [QEG91085.1]
GH4
  FS611_24115 (MelA) [QEG94255.1]
  FS611_10245 [QEG91814.1]
GH8
  FS611_20775 (BcsZ) [QEG93673.1]
GH13
  FS611_11235 (AmyA) [QEG91996.1]
  FS611_21005 (MalS) [QEG93714.1]
  FS611_25270 (TreC) [QEG94442.1]
  FS611_07535 [QEG91346.1]
GH23
  FS611_17250 (MltC) [QEG94754.1]
  FS611_26145 (SltY) [QEG94584.1]
  FS611_14880 (MltF) [QEG92641.1]
  FS611_06450 (EmtA) [QEG91174.1]
GH23+CBM50+CBM50
  FS611_01060 (MltD) [QEG90232.1]
GH24
  FS611_09275 [QEG91638.1]
  FS611_08780 [QEG91556.1]
  FS611_04150 [QEG90749.1]
  FS611_07040 [QEG91262.1]
  FS611_12495 [QEG92204.1]
GH25
  FS611_12215 [QEG92154.1]
GH31
  FS611_21450 (YicI) [QEG93798.1]
  FS611_22860 (YihQ) [QEG94039.1]
GH37
  FS611_20715 (TreF) [QEG93661.1]
  FS611_06470 [QEG91178.1]
GH38
  FS611_03820 (MngB) [QEG90695.1]
GH63
  FS611_18505 [QEG93246.1]
GH65
  FS611_07570 (YcjT) [QEG91353.1]
GH73
  FS611_05820 (FlgJ) [QEG91060.1]
GH77
  FS611_20210 (MalQ) [QEG93564.1]
GH102
  FS611_16430 (MltA) [QEG92894.1]
GH103
  FS611_15885 (MltB) [QEG92788.1]
GH186
  FS611_05660 (MdoG) [QEG94641.1]
  FS611_08030 [QEG91431.1]
GHnc
  FS611_16660 [QEG92931.1]
  FS611_21000 [QEG93713.1]
  FS611_05895 (YceG) [QEG91075.1]
GT2
  FS611_21545 [QEG93813.1]
  FS611_21250 (WaaH) [QEG93760.1]
  FS611_11920 [QEG92098.1]
  FS611_12015 (WcaA) [QEG92116.1]
  FS611_11995 (WcaE) [QEG92112.1]
  FS611_02115 [QEG90395.1]
  FS611_05515 (PgaC) [QEG91007.1]
  FS611_20785 (BcsA) [QEG93675.1]
  FS611_13410 (ArnC) [QEG92371.1]
  FS611_05665 (MdoH) [QEG91030.1]
GT4
  FS611_11910 [QEG92096.1]
  FS611_11970 (WcaI) [QEG92108.1]
  FS611_21285 [QEG93767.1]
  FS611_21310 (WaaB) [QEG93772.1]
  FS611_11940 (WcaL) [QEG92102.1]
  FS611_11895 [QEG92093.1]
  FS611_11900 [QEG92094.1]
  FS611_21325 (RfaG) [QEG93775.1]
GT5
  FS611_20270 (GlgA) [QEG93575.1]
GT8
  FS611_21305 (WaaO) [QEG93771.1]
  FS611_21300 (RfaJ) [QEG93770.1]
  FS611_21315 [QEG93773.1]
GT9
  FS611_21275 (RfaC) [QEG93765.1]
  FS611_21330 (RfaQ) [QEG93776.1]
  FS611_21270 (RfaF) [QEG93764.1]
GT19
  FS611_00910 (LpxB) [QEG90208.1]
GT20
  FS611_11075 (OtsA) [QEG91968.1]
GT26
  FS611_22415 (RffM) [QEG93966.1]
GT28
  FS611_00455 (MurG) [QEG90122.1]
GT30
  FS611_21335 [QEG93777.1]
GT35
  FS611_20265 [QEG93574.1]
  FS611_20215 (MalP) [QEG93565.1]
GT51
  FS611_14675 (PbpC) [QEG92602.1]
  FS611_19155 (MtgA) [QEG93368.1]
  FS611_20110 (MrcA) [QEG93545.1]
  FS611_00740 (MrcB) [QEG90176.1]
GT56
  FS611_22405 (RffT) [QEG93964.1]
GT73
  FS611_21290 (WaaZ) [QEG93768.1]
GT83
  FS611_13425 (ArnT) [QEG92374.1]
GT119
  FS611_03345 (MrdB) [QEG90617.1]
  FS611_00450 (FtsW) [QEG90121.1]
GT120
  FS611_22410 (WzyE) [QEG93965.1]
GT121
  FS611_21280 (RfaL) [QEG93766.1]
GT124
  FS611_11915 [QEG92097.1]
GTnc
  FS611_03010 (NrfB) [QEG90553.1]
  FS611_12005 (WcaC) [QEG92114.1]
CE8
  FS611_04040 [QEG90730.1]
CE9
  FS611_03535 (NagA) [QEG90648.1]
  FS611_18785 (NagA) [QEG93299.1]
CE11
  FS611_00485 (LpxC) [QEG90128.1]
CEnc
  FS611_10240 (ChbG) [QEG91813.1]
  FS611_25635 [QEG94498.1]
CBM5+CBM5+CBM5+CBM5+CBM5+GH18
  FS611_19815 (ChiA) [QEG93487.1]
CBM34+GH13
  FS611_02300 (MalZ) [QEG90426.1]
CBM48+GH13
  FS611_20280 (GlgX) [QEG93577.1]
  FS611_20285 (GlgB) [QEG93578.1]
CBM50
  FS611_10880 (MepM) [QEG91933.1]
  FS611_16760 [QEG92946.1]
  FS611_16095 (NlpD) [QEG92829.1]
  FS611_15710 (KbP) [QEG92760.1]